Organism: Gluconacetobacter diazotrophicus PA1 5. Proteins placed by automatic annotation (unreviewed entries).

Member: 4-hydroxybenzoate polyprenyltransferase (EC 2.5.1.39). Genes: ubiA (GDI3252, A9H114)
  all-trans-octaprenyl diphosphate + 4-hydroxybenzoate = 4-hydroxy-3-(all-trans-octaprenyl)benzoate + diphosphate [RHEA:27782]
Member: 2-methoxy-6-polyprenyl-1,4-benzoquinol methylase (EC 2.1.1.201); demethylmenaquinone methyltransferase (EC 2.1.1.163). Genes: ubiE (GDI1768, A9HI27)
  a 2-methoxy-6-(all-trans-polyprenyl)benzene-1,4-diol + S-adenosyl-L-methionine = a 5-methoxy-2-methyl-3-(all-trans-polyprenyl)benzene-1,4-diol + S-adenosyl-L-homocysteine + H(+) [RHEA:28286]
  a 2-demethylmenaquinol + S-adenosyl-L-methionine = a menaquinol + S-adenosyl-L-homocysteine + H(+) [RHEA:42640]
Member: 3-demethylubiquinol 3-O-methyltransferase (EC 2.1.1.64); 2-polyprenyl-6-hydroxyphenol methylase (EC 2.1.1.222). Genes: ubiG (GDI1908, A9HJ43)
  a 3-demethylubiquinol + S-adenosyl-L-methionine = a ubiquinol + S-adenosyl-L-homocysteine + H(+) [RHEA:44380]
  a 3-(all-trans-polyprenyl)benzene-1,2-diol + S-adenosyl-L-methionine = a 2-methoxy-6-(all-trans-polyprenyl)phenol + S-adenosyl-L-homocysteine + H(+) [RHEA:31411]
Other members. Genes: GDI0075 (A9GZY7), ubiH (GDI2350, A9HMD1)

Pathway: ubiquinone biosynthesis (cofactor biosynthesis) in Gluconacetobacter diazotrophicus PA1 5.
